A KEGG organism pathway
Organism: Thiomicrospira cyclica (Prokaryotes > Bacteria > other Gammaproteobacteria > Thiomicrospira)
The steps and any description are KEGG's general ones. This genome's genes are matched to them by orthology.

[Genes]
Thicy_0778: ABC-type nitrate/sulfonate/bicarbonate transport system, periplasmic component [K15576]
Thicy_0779: ABC-type transporter, integral membrane subunit [K15577]
Thicy_0780: nitrate ABC transporter, ATPase subunits

Name of this pathway: Nitrogen metabolism - Thiomicrospira cyclica
KEGG pathway tcy00910
Class: Metabolism > Energy metabolism
